Organism: Drosophila kikkawai. Proteins placed by automatic annotation (unreviewed entries).

Sub-pathway: selenocysteinyl-tRNA(Sec) from L-seryl-tRNA(Sec) (archaeal/eukaryal route)
Step 2 of 2: O-phospho-L-seryl-tRNA(Sec):L-selenocysteinyl-tRNA synthase (EC 2.9.1.2). Genes: SecS (A0A6P4JRM7)
  O-phospho-L-seryl-tRNA(Sec) + selenophosphate + H2O = L-selenocysteinyl-tRNA(Sec) + 2 phosphate [RHEA:25041]

Pathway: selenocysteinyl-tRNA(Sec) biosynthesis (aminoacyl-trna biosynthesis) in Drosophila kikkawai.
